DNA damage response > homologous recombination repair (HR) > Smc5-Smc6 complex > NSE1-NSE3-NSE4 subcomplex > Kleisin-like bridging component NSE4
Glycine max, MapMan bin assignment (PLAZA 5.0)

Identifier: 14.3.6.2.1
Parent bin: DNA damage response > homologous recombination repair (HR) > Smc5-Smc6 complex > NSE1-NSE3-NSE4 subcomplex

Genes assigned to this bin (3):
- LOC100781485 (non-structural maintenance of chromosomes element 4 homolog A)
- LOC100792117 (non-structural maintenance of chromosomes element 4 homolog A)
- LOC100817716 (non-structural maintenance of chromosome element 4-like)
